# Protein modification > tyrosine sulfation > tyrosyl protein sulfotransferase

Organism: Coffea canephora
Source: MapMan bin assignment (PLAZA 5.0)

Genes assigned to this bin (1):
- Cc01_g11000

Identifier: 18.6.1
Parent bin: Protein modification > tyrosine sulfation
